pyruvate decarboxylation to acetyl CoA in Fragilariopsis cylindrus
Subsystem of 16bestgem Fragilariopsis cylindrus, a genome-scale metabolic model of Fragilariopsis cylindrus. It holds 3 reactions and 15 genes.

1. dihydrolipoyl dehydrogenase
   a [pyruvate dehydrogenase E2 protein] N6-dihydrolipoyl-L-lysine + NAD+ -> a [pyruvate dehydrogenase E2 protein] N6-lipoyl-L-lysine + NADH + H+  (cytosol)
   Genes: (FRACYDRAFT_186500) or (FRACYDRAFT_271375)

2. pyruvate dehydrogenase E1 component beta
   pyruvate + a [pyruvate dehydrogenase E2 protein] N6-lipoyl-L-lysine + H+ -> a [pyruvate dehydrogenase E2 protein] N6-S-acetyldihydrolipoyl-L-lysine + CO2  (cytosol)
   Genes: (FRACYDRAFT_242742 and FRACYDRAFT_182689) or (FRACYDRAFT_271375) or (FRACYDRAFT_225175) or (FRACYDRAFT_187383) or (FRACYDRAFT_165499) or (FRACYDRAFT_263399)

3. Dihydrolipoamide S-acetyltransferase
   coenzyme A + a [pyruvate dehydrogenase E2 protein] N6-S-acetyldihydrolipoyl-L-lysine -> acetyl-CoA + a [pyruvate dehydrogenase E2 protein] N6-dihydrolipoyl-L-lysine  (cytosol)
   Genes: (FRACYDRAFT_267255) or (FRACYDRAFT_170993) or (FRACYDRAFT_178096) or (FRACYDRAFT_238009) or (FRACYDRAFT_180836) or (FRACYDRAFT_166615) or (FRACYDRAFT_269253)